Galactose metabolism - Pogona vitticeps (central bearded dragon)
KEGG pathway pvt00052
Organism: Pogona vitticeps (central bearded dragon) (Eukaryotes > Animals > Reptiles > Squamata)
Genes are placed on KEGG's reference pathway by orthology. The organism may not use every step.
Class: Metabolism > Carbohydrate metabolism

Galactose degradation, Leloir pathway, galactose => alpha-D-glucose-1P (module M00632, complete in this genome):
1. D-Galactose <=> alpha-D-Galactose (R10619, EC 5.1.3.3). Catalysed by aldose 1-epimerase: GALM (110079578).
2. alpha-D-Galactose => alpha-D-Galactose 1-phosphate. ATP + alpha-D-Galactose <=> ADP + alpha-D-Galactose 1-phosphate (R01092, EC 2.7.1.6). Catalysed by galactokinase: GALK1 (110085197).
3. alpha-D-Galactose 1-phosphate + UDP-glucose <=> UDP-alpha-D-galactose + D-Glucose 1-phosphate. UDP-glucose + alpha-D-Galactose 1-phosphate <=> D-Glucose 1-phosphate + UDP-alpha-D-galactose (R00955, EC 2.7.7.12). Catalysed by UDPglucose--hexose-1-phosphate uridylyltransferase: GALT (110089729).
4. UDP-alpha-D-galactose <=> UDP-glucose. UDP-glucose <=> UDP-alpha-D-galactose (R00291, EC 5.1.3.2). Catalysed by UDP-glucose 4-epimerase: GALE (110082520).

Further reactions:
- D-Galactose <=> Galactitol. D-Galactose + NADH + H+ <=> Galactitol + NAD+ (R01093, EC 1.1.1.21). Catalysed by aldehyde reductase: 110088824.
- D-Tagatose 6-phosphate <=> D-Tagatose 1,6-bisphosphate. D-Tagatose 6-phosphate + ATP <=> D-Tagatose 1,6-bisphosphate + ADP (R03236, EC 2.7.1.11). Catalysed by 6-phosphofructokinase 1: PFKP (110071886), PFKM (110071755), PFKL (110075821).
- D-Tagatose 6-phosphate <=> D-Tagatose 1,6-bisphosphate. CTP + D-Tagatose 6-phosphate <=> CDP + D-Tagatose 1,6-bisphosphate (R03237, EC 2.7.1.11). Catalysed by 6-phosphofructokinase 1: PFKP, PFKM, PFKL.
- D-Tagatose 6-phosphate <=> D-Tagatose 1,6-bisphosphate. UTP + D-Tagatose 6-phosphate <=> UDP + D-Tagatose 1,6-bisphosphate (R03238, EC 2.7.1.11). Catalysed by 6-phosphofructokinase 1: PFKP, PFKM, PFKL.
- D-Tagatose 6-phosphate <=> D-Tagatose 1,6-bisphosphate. ITP + D-Tagatose 6-phosphate <=> IDP + D-Tagatose 1,6-bisphosphate (R03239, EC 2.7.1.11). Catalysed by 6-phosphofructokinase 1: PFKP, PFKM, PFKL.
- D-Galactose <=> Galactitol. D-Galactose + NADPH + H+ <=> Galactitol + NADP+ (R01095, EC 1.1.1.21). Catalysed by aldehyde reductase: 110088824.
- UDP-alpha-D-galactose => Lactose. UDP-alpha-D-galactose + D-Glucose <=> UDP + Lactose (R00503, EC 2.4.1.22). Catalysed by beta-1,4-galactosyltransferase 1: B4GALT1 (110087350); beta-1,4-galactosyltransferase 2: B4GALT2 (110073738).
- Lactose => alpha-D-Glucose + D-Galactose. Lactose + H2O <=> alpha-D-Glucose + D-Galactose (R01678, EC 3.2.1.108, 3.2.1.23). Catalysed by lactase-phlorizin hydrolase: LCT (110071879); beta-galactosidase: GLB1 (110070703).
- alpha-D-Glucose <=> alpha-D-Glucose 6-phosphate. ATP + alpha-D-Glucose <=> ADP + alpha-D-Glucose 6-phosphate (R01786, EC 2.7.1.1, 2.7.1.2). Catalysed by hexokinase: HK3 (110077609), 110086784, 110086798, 110072091; glucokinase: GCK (110084342).
- alpha-D-Glucose 6-phosphate <=> alpha-D-Glucose. alpha-D-Glucose 6-phosphate + H2O <=> alpha-D-Glucose + Orthophosphate (R01788, EC 3.1.3.9). Catalysed by glucose-6-phosphatase: G6PC2 (110076912), 110080299, 110080313, G6PC3 (110079146).
- alpha-D-Galactosyl-(1->3)-1D-myo-inositol <=> D-Galactose + myo-Inositol. alpha-D-Galactosyl-(1->3)-1D-myo-inositol + H2O <=> myo-Inositol + D-Galactose (R01194, EC 3.2.1.22). Catalysed by alpha-galactosidase: GLA (110084915).
- Raffinose => Sucrose. Raffinose + H2O <=> D-Galactose + Sucrose (R01103, EC 3.2.1.22). Catalysed by alpha-galactosidase: GLA.
- Sucrose => D-Glucose + D-Fructose. Sucrose + H2O <=> D-Fructose + D-Glucose (R00801, EC 3.2.1.20). Catalysed by maltase-glucoamylase: SI (110085330); lysosomal alpha-glucosidase: GAA (110090137), 110084704; neutral alpha-glucosidase C: GANC (110079038).
- Melibiose => D-Galactose + D-Glucose. Melibiose + H2O <=> D-Galactose + D-Glucose (R01101, EC 3.2.1.22). Catalysed by alpha-galactosidase: GLA.
- Stachyose => D-Galactose + Raffinose. Stachyose + H2O <=> Raffinose + D-Galactose (R03634, EC 3.2.1.22). Catalysed by alpha-galactosidase: GLA.
- D-Gal alpha 1->6D-Gal alpha 1->6D-Glucose => Melibiose + D-Galactose. D-Gal alpha 1->6D-Gal alpha 1->6D-Glucose + H2O <=> D-Galactose + Melibiose (R05549, EC 3.2.1.22). Catalysed by alpha-galactosidase: GLA.
- D-Glucose 1-phosphate <=> UDP-glucose. UTP + D-Glucose 1-phosphate <=> Diphosphate + UDP-glucose (R00289, EC 2.7.7.9). Catalysed by UTP--glucose-1-phosphate uridylyltransferase: UGP2 (110084216).
- D-Glucose 1-phosphate <=> alpha-D-Glucose 6-phosphate (R00959, EC 5.4.2.2). Catalysed by phosphoglucomutase: PGM1 (110086661); phosphoglucomutase / phosphopentomutase: PGM2 (110075218).
- 3-beta-D-Galactosyl-sn-glycerol <=> Glycerol + D-Galactose. 3-beta-D-Galactosyl-sn-glycerol + H2O <=> D-Galactose + Glycerol (R01104, EC 3.2.1.22). Catalysed by alpha-galactosidase: GLA.
- Epimelibiose <=> D-Mannose + D-Galactose. Epimelibiose + H2O <=> D-Mannose + D-Galactose (R01329, EC 3.2.1.22). Catalysed by alpha-galactosidase: GLA.
- Melibiitol <=> D-Sorbitol + D-Galactose. Melibiitol + H2O <=> D-Sorbitol + D-Galactose (R02926, EC 3.2.1.22). Catalysed by alpha-galactosidase: GLA.

Compounds on the reference map, across all species:
UDP-glucose; D-Glucose; UDP-alpha-D-galactose; D-Fructose 6-phosphate; Sucrose; D-Fructose; D-Glucose 1-phosphate; Glycerone phosphate; Glycerol; D-Glyceraldehyde 3-phosphate; D-Galactose; myo-Inositol; D-Mannose; Lactose; alpha-D-Glucose; alpha-D-Galactose 1-phosphate; Raffinose; D-Glyceraldehyde; alpha-D-Glucose 6-phosphate; D-Sorbitol; D-Tagatose; D-Galactonate; alpha-D-Galactose; D-Tagatose 6-phosphate; D-Galactose 6-phosphate; N-Acetyl-D-galactosamine; 2-Dehydro-3-deoxy-D-galactonate; alpha-D-Galactosyl-(1->3)-1D-myo-inositol; 2-Dehydro-3-deoxy-6-phospho-D-galactonate; Stachyose; Galactitol; D-Galactosamine; D-Galactono-1,5-lactone; D-Galactono-1,4-lactone; UDP-alpha-D-galactofuranose; D-Tagatose 1,6-bisphosphate; Lactose 6'-phosphate; Melibiitol; Epimelibiose; 3-beta-D-Galactosyl-sn-glycerol; Melibiose; D-Gal alpha 1->6D-Gal alpha 1->6D-Glucose; Galactan; Galactitol 1-phosphate; N-Acetyl-D-galactosamine 6-phosphate; D-Galactosamine 6-phosphate

Modules complete in this genome:
- Galactose degradation, Leloir pathway, galactose => alpha-D-glucose-1P (M00632)
- UDP-Gal biosynthesis, Gal => UDP-Gal (M00554)

Related pathways:
- Glycolysis / Gluconeogenesis; Pentose phosphate pathway; Pentose and glucuronate interconversions; Fructose and mannose metabolism; Amino sugar and nucleotide sugar metabolism
